Pathway: beta-Lactam resistance - Flavobacterium galactosidilyticum
KEGG pathway fgc01501
Organism: Flavobacterium galactosidilyticum (Prokaryotes > Bacteria > Bacteroidota > Flavobacterium)
Genes are placed on KEGG's reference pathway by orthology. The organism may not use every step.
Class: Human Diseases > Drug resistance: antimicrobial

## Interactions and regulation (reference wiring, genes placed by orthology)
  LNP27_09660 [nagZ] indirectly inhibits LNP27_02660 [blaI]/LNP27_09885 [blaI].
  beta-Lactam antibiotics inhibits LNP27_04260 [mrcA], mrdA, LNP27_06510 [ftsI] and the complex of LNP27_04975 [acrB] group (LNP27_04975 [acrB], LNP27_11945 [acrB], LNP27_12095 [acrB], LNP27_12655 [acrB]) + LNP27_04980 [acrA] group (LNP27_04980 [acrA], LNP27_11940 [acrA], LNP27_12090 [acrA], LNP27_12650 [acrA]) + LNP27_04985 [tolC] group (LNP27_04985 [tolC], LNP27_05995 [tolC], LNP27_10700 [tolC], LNP27_12100 [tolC], LNP27_12645 [tolC], LNP27_13170 [tolC], LNP27_11950 [oprM]).
  beta-Lactam antibiotics indirectly activates LNP27_09665 [ampG].
  beta-Lactam antibiotics activates LNP27_02665 [blaR1]/LNP27_09880 [blaR1].
  LNP27_02665 [blaR1]/LNP27_09880 [blaR1] inhibits LNP27_02660 [blaI]/LNP27_09885 [blaI].
  LNP27_09665 [ampG] indirectly activates LNP27_09660 [nagZ].

## Genes
  LNP27_09665: MFS transporter [K08218]
  LNP27_09660: glycoside hydrolase family 3 protein [K01207; EC 3.2.1.52]
  LNP27_02665: M56 family metallopeptidase [K02172]
  LNP27_09880: TonB-dependent receptor plug domain-containing protein [K02172]
  LNP27_02660: BlaI/MecI/CopY family transcriptional regulator [K02171]
  LNP27_09885: BlaI/MecI/CopY family transcriptional regulator [K02171]
  LNP27_04980: efflux RND transporter periplasmic adaptor subunit [K03585]
  LNP27_11940: efflux RND transporter periplasmic adaptor subunit [K03585]
  LNP27_12090: efflux RND transporter periplasmic adaptor subunit [K03585]
  LNP27_12650: efflux RND transporter periplasmic adaptor subunit [K03585]
  LNP27_04975: efflux RND transporter permease subunit [K18138]
  LNP27_11945: efflux RND transporter permease subunit [K18138]
  LNP27_12095: efflux RND transporter permease subunit [K18138]
  LNP27_12655: efflux RND transporter permease subunit [K18138]
  LNP27_11950: efflux transporter outer membrane subunit [K18139]
  LNP27_04985: TolC family protein [K12340]
  LNP27_05995: TolC family protein [K12340]
  LNP27_10700: TolC family protein [K12340]
  LNP27_12100: TolC family protein [K12340]
  LNP27_12645: TolC family protein [K12340]
  LNP27_13170: TolC family protein [K12340]
  LNP27_04260: transglycosylase domain-containing protein [K05366; EC 2.4.99.28, 3.4.16.4]
  mrdA (LNP27_02230): (GenBank) penicillin-binding protein 2 [K05515; EC 3.4.16.4]
  LNP27_06510: PASTA domain-containing protein [K03587; EC 3.4.16.4]
